Multi-process regulation > phosphatidylinositol and inositol phosphate system > biosynthesis > phosphatidylinositol kinase activities > phosphatidylinositol 3-kinase (VPS34)
Miscanthus sinensis, MapMan bin assignment (PLAZA 5.0)

Identifier: 27.5.1.4.1
Parent bin: Multi-process regulation > phosphatidylinositol and inositol phosphate system > biosynthesis > phosphatidylinositol kinase activities

Genes assigned to this bin (3):
- Misin07G147900
- Misin13G067600
- Misin17G131400
